# beta-Lactam resistance - Providencia heimbachae
KEGG pathway phei01501
Organism: Providencia heimbachae (Prokaryotes > Bacteria > Enterobacteria > Providencia)
Genes are placed on KEGG's reference pathway by orthology. The organism may not use every step.
Class: Human Diseases > Drug resistance: antimicrobial

The beta-lactam antibiotics are the most widely used group of antibiotics, which exert their effect by interfering with the structural crosslinking of peptidoglycans in bacterial cell walls. Over the past decades, a rapid increase in the number of beta-lactam-resistant clinical isolates is observed. Bacterial resistance to beta-lactam antibiotics can be achieved by any of the following strategies: producing inactivating enzymes called beta-lactamases, altering the beta-lactam targets of penicillin-binding proteins (PBPs), reducing transport of beta-lactams into the periplasmic space via changes in porins, and using the mechanisms for exclusion of beta-lactams by way of efflux pumps. Resistance may result from intrinsic properties of organisms, through gene mutations, and through plasmid- and transposon-specified genes.

## Interactions and regulation (reference wiring, genes placed by orthology)
UDPMurNAc(oyl-L-Ala-D-gamma-Glu-L-Lys-D-Ala-D-Ala) inhibits ampR.
ampR represses expression of ampC.
ompD activates beta-Lactam antibiotics.
beta-Lactam antibiotics inhibits mrcA, ftsI_2, ftsI_1 and the complex of acrB + acrA + tolC/cusC_2.
beta-Lactam antibiotics indirectly activates ampG and oppA_1 group (oppA_1, oppA_2, mppA, oppB, oppC, gsiA_3, gsiA_4).
oppA_1 group indirectly activates nagZ/ybbD.
ampG indirectly activates nagZ/ybbD.
nagZ/ybbD indirectly inhibits ampR.
ampC inhibits beta-Lactam antibiotics.

## Genes
nagZ (NCTC12003_01676): Beta-hexosaminidase [K01207; EC 3.2.1.52]
ybbD (NCTC12003_03859): beta-hexosaminidase [K01207; EC 3.2.1.52]
ampC (NCTC12003_00292): beta-lactamase class C [K01467; EC 3.5.2.6]
acrA (NCTC12003_01058): membrane fusion protein, multidrug efflux system [K03585]
ftsI_1 (NCTC12003_01240): Peptidoglycan synthase FtsI precursor [K03587; EC 3.4.16.4]
mrcA (NCTC12003_00109): Penicillin-binding protein 1A [K05366; EC 2.4.99.28, 3.4.16.4]
ftsI_2 (NCTC12003_02993): Peptidoglycan synthase FtsI precursor [K05515; EC 3.4.16.4]
ampG (NCTC12003_00758): MFS transporter, PAT family, beta-lactamase induction signal transducer AmpG [K08218]
ompD (NCTC12003_02735): outer membrane pore protein F [K09476]
gsiA_4 (NCTC12003_01905): Glutathione import ATP-binding protein GsiA [K10823]
tolC (NCTC12003_03120): outer membrane protein [K12340]
oppA_1 (NCTC12003_01900): Periplasmic oligopeptide-binding protein precursor [K15580]
oppA_2 (NCTC12003_01901): Periplasmic oligopeptide-binding protein precursor [K15580]
mppA (NCTC12003_02261): Periplasmic murein peptide-binding protein precursor [K15580]
oppB (NCTC12003_01902): Oligopeptide transport system permease protein oppB [K15581]
oppC (NCTC12003_01903): Oligopeptide transport system permease protein oppC [K15582]
gsiA_3 (NCTC12003_01904): Glutathione import ATP-binding protein GsiA [K15583]
ampR (NCTC12003_00293): LysR family transcriptional regulator, regulator of gene expression of beta-lactamase [K17850]
acrB (NCTC12003_01057): multidrug efflux pump [K18138]
cusC_2 (NCTC12003_03377): outer membrane protein, multidrug efflux system [K18139]
rtcB_2 (NCTC12003_03703): release factor H-coupled RctB family protein [K18148]
